Mureine biosynthesis in Dermabacter vaginalis AD1-86

Genome GCF_001678905.1 (Actinomycetota); 11 of 11 orthologous groups present.

- MurA, UDP-N-acetylglucosamine enolpyruvyl transferase (COG0766; EC 2.5.1.7): DAD186_RS06280 (WP_065247962.1, 438 aa)
- MurB, UDP-N-acetylmuramate dehydrogenase (COG0812; 1.3.1.98): DAD186_RS07635 (WP_065248797.1, 372 aa)
- MurC, UDP-N-acetylmuramate-alanine ligase (COG0773; EC 6.3.2.8): DAD186_RS07885 (WP_082991142.1, 492 aa)
- MurD, UDP-N-acetylmuramoylalanine-D-glutamate ligase (COG0771; EC 6.3.2.9): DAD186_RS07900 (WP_065248199.1, 501 aa)
- MurE, UDP-N-acetylmuramyl tripeptide synthase (COG0769; EC 6.3.2.13): DAD186_RS07915 (WP_167550775.1, 526 aa)
- MurF, UDP-N-acetylmuramyl pentapeptide synthase (COG0770; EC 6.3.2.10): DAD186_RS07910 (WP_065248201.1, 482 aa)
- Rfe, UDP-N-acetylmuramyl pentapeptide phosphotransferase/UDP-N-acetylglucosamine-1-phosphate transferase (COG0472; EC 2.7.8.13): DAD186_RS06625 (WP_065248021.1, 374 aa), DAD186_RS07905 (WP_065248200.1, 360 aa)
- MurG, UDP-N-acetylglucosamine:LPS N-acetylglucosamine transferase (COG0707; EC 2.4.1.227): DAD186_RS07890 (WP_065248197.1, 382 aa)
- MurI, Glutamate racemase (COG0796; EC 5.1.1.3): DAD186_RS07170 (WP_065248084.1, 273 aa)
- DdlA, D-alanine-D-alanine ligase (COG1181; EC 6.3.2.4): DAD186_RS06265 (WP_065247961.1, 366 aa)
- Alr, Alanine racemase (COG0787; EC 5.1.1.1): DAD186_RS11040 (WP_065247423.1, 588 aa)
